MapMan bin: RNA biosynthesis > transcriptional regulation > transcription factor (S1Fa)
Species: Anthoceros agrestis
Database: MapMan bin assignment (PLAZA 5.0)
Identifier: 15.5.31
Parent bin: RNA biosynthesis > transcriptional regulation

Genes assigned to this bin (1):
- AagrBONN_evm.TU.Sc2ySwM_362.1629
